Phytohormone action > signalling peptides > NCRP (non-cysteine-rich-peptide) category > DVL/ROT-peptide activity > DVL/RTFL-precursor polypeptide
Quercus lobata, MapMan bin assignment (PLAZA 5.0)

Identifier: 11.10.1.6.1
Parent bin: Phytohormone action > signalling peptides > NCRP (non-cysteine-rich-peptide) category > DVL/ROT-peptide activity

Genes assigned to this bin (1):
- RTFL8 (ROTUNDIFOLIA like 8)
